# Nitrotoluene degradation - Pacificitalea manganoxidans
KEGG pathway cmag00633
Organism: Pacificitalea manganoxidans (Prokaryotes > Bacteria > Alphaproteobacteria > Pacificitalea)
Genes are placed on KEGG's reference pathway by orthology. The organism may not use every step.
Class: Metabolism > Xenobiotics biodegradation and metabolism

Reactions:
Trinitrotoluene => 4-Hydroxylamino-2,6-dinitrotoluene. Trinitrotoluene + 2 NADPH + 2 H+ <=> 4-Hydroxylamino-2,6-dinitrotoluene + 2 NADP+ + H2O (R08014, EC 1.-.-.-). Catalysed by N-ethylmaleimide reductase: CBW24_11370, CBW24_16085.
Trinitrotoluene => 4-Hydroxylamino-2,6-dinitrotoluene. Trinitrotoluene + 2 NADH + 2 H+ <=> 4-Hydroxylamino-2,6-dinitrotoluene + 2 NAD+ + H2O (R08017, EC 1.-.-.-). Catalysed by N-ethylmaleimide reductase: CBW24_11370, CBW24_16085.
Trinitrotoluene => 2-Hydroxylamino-4,6-dinitrotoluene. Trinitrotoluene + 2 NADH + 2 H+ <=> 2-Hydroxylamino-4,6-dinitrotoluene + 2 NAD+ + H2O (R08042, EC 1.-.-.-). Catalysed by N-ethylmaleimide reductase: CBW24_11370, CBW24_16085.
2,4-Dinitrotoluene => 4-Methyl-5-nitrocatechol. 2,4-Dinitrotoluene + NADH + Oxygen + H+ <=> 4-Methyl-5-nitrocatechol + NAD+ + Nitrite (R09233, EC 1.14.12.24). Catalysed by naphthalene 1,2-dioxygenase ferredoxin component: CBW24_17265.
